Tricarboxylic acid cycle in Monilinia vaccinii-corymbosi

Class: Carbohydrate metabolism. Proteins placed by automatic annotation (unreviewed entries).

Sub-pathway: succinate from succinyl-CoA (ligase route)
Step 1 of 1: succinate--CoA ligase (ADP-forming) (EC 6.2.1.5). Genes: DSL72_000004 (A0A8A3P1V6), DSL72_002468 (A0A8A3PCN4)
  succinate + ATP + CoA = succinyl-CoA + ADP + phosphate [RHEA:17661]

Sub-pathway: fumarate from succinate (eukaryal route)
Step 1 of 1: succinate dehydrogenase (EC 1.3.5.1). Genes: DSL72_004248 (A0A8A3P479), DSL72_002283 (A0A8A3PC63)
  a quinone + succinate = fumarate + a quinol [RHEA:40523]
